TWIK-releated acid-sensitive K+ channel (TASK)

Organism: Drosophila melanogaster
Source: Reactome R-DME-1299316; GO: potassium ion transmembrane transport (GO:0071805)

Inferred computationally, by protein orthology, from the curated human pathway; names of forms and residue numbers follow that pathway's proteins.

Part of: Tandem pore domain potassium channels

Evidence (PubMed): 18824070

Steps:

(1) Activation of TASK
K+ [cytosol] => K+ [extracellular region]
Enzyme or catalyst: TASK [plasma membrane], potassium channel activity
Where:
  TASK = any of TASK 1 homomer, TASK1/3 heterodimer
  TASK 1 homomer = complex of 2 Homologues of KCNK3
  Homologues of KCNK3 = any of Task6(1-394), Task7(1-394)
  TASK1/3 heterodimer = complex of Homologues of KCNK3, Homologues of KCNK9
  Homologues of KCNK9 = any of Task6(1-374), Task7(1-374)
Evidence (PubMed): 18824070

Members (2): Task6, Task7